Organism: Paramicrobacterium humi. Proteins placed by automatic annotation (unreviewed entries).

Sub-pathway: L-homoserine from L-aspartate
Step 1 of 3: aspartate kinase (EC 2.7.2.4). Genes: SAMN04489806_2125 (A0A1H4NBE2)
  L-aspartate + ATP = 4-phospho-L-aspartate + ADP [RHEA:23776]
Step 2 of 3: aspartate-semialdehyde dehydrogenase (EC 1.2.1.11). Genes: asd (SAMN04489806_2126, A0A1H4NAB0)
  L-aspartate 4-semialdehyde + phosphate + NADP(+) = 4-phospho-L-aspartate + NADPH + H(+) [RHEA:24284]
Step 3 of 3: homoserine dehydrogenase (EC 1.1.1.3). Genes: SAMN04489806_2458 (A0A1H4PBC3)
  L-homoserine + NAD(+) = L-aspartate 4-semialdehyde + NADH + H(+) [RHEA:15757]
  L-homoserine + NADP(+) = L-aspartate 4-semialdehyde + NADPH + H(+) [RHEA:15761]

Sub-pathway: O-acetyl-L-homoserine from L-homoserine
Step 1 of 1: homoserine O-acetyltransferase (EC 2.3.1.31). Genes: metXA (SAMN04489806_2415, A0A1H4P6W0)
  L-homoserine + acetyl-CoA = O-acetyl-L-homoserine + CoA [RHEA:13701]

Pathway: L-methionine biosynthesis via de novo pathway (amino-acid biosynthesis) in Paramicrobacterium humi.
